Mitochondrial gene expression
Organism: Rattus norvegicus. WikiPathways WP391.
This pathway was inferred from Homo sapiens pathway WP391.gpml (WP391_r139885) with a 100.0% conversion rate.
Classified as: mitochondrial transcription pathway

Numerous nuclear-encoded genes co-ordinate the expression of genes encoded on the mitochondrial genome.

Steps of the pathway:
- Pprc1 leads to Nrf1
- cAMP leads to PKA
- PKA leads to Creb1
- Creb1 leads to Ppargc1a
- Ppargc1a leads to Nrf1
- Ppargc1a leads to Gabpa
- Ppargc1a leads to GABPB2
- Ppargc1a leads to Esrra
- Ppargc1b leads to Nrf1
- Tfb1m -- Tfam
- Tfam -- Tfb2m
- Tfam -- Polrmt
- Ca²⁺ leads to Camk4
- Ca²⁺ leads to Ppp3ca
- Camk4 leads to Creb1
- Ppp3ca leads to Ppargc1a
- Myef2 leads to Ppargc1a

Also drawn, without a connecting line: Hcfc1; Mterf3; Sp1; cGMP

Gene products (19): Tfam, Hcfc1, Tfb1m, Tfb2m, Pprc1, Mterf3, Mterf1, Gabpa, Polrmt, Esrra, Nrf1, GABPB2, Sp1, Ppargc1a, Ppargc1b, Myef2, Camk4, Creb1, Ppp3ca

Small molecules: cGMP (PubChem-compound 24316), cAMP (HMDB0000058), Ca²⁺ (PubChem-compound 271)

References:
- Scarpulla RC (2008) Transcriptional paradigms in mammalian mitochondrial biogenesis and function. Physiol Rev. PMID 18391175